A KEGG organism pathway
Organism: Xenia sp. Carnegie-2017 (soft corals) (Eukaryotes > Animals > other Eumetazoa > Cnidarians)
Genes are placed on KEGG's reference pathway by orthology. The organism may not use every step.
Only part of this genome's gene assignments is listed here.

[Interactions and regulation (reference wiring, genes placed by orthology)]
- 124447794 [RAPTOR] binds 124443843 [MTOR].
- 124443843 [MTOR] binds 124449810 [MLST8].
- The complex of 124447794 [RAPTOR] + 124443843 [MTOR] + 124449810 [MLST8] inhibits the complex of 124433929 [ULK2] + 124443727 [ATG13] + 124448369 [ATG101] by phosphorylation.
- The complex of 124447794 [RAPTOR] + 124443843 [MTOR] + 124449810 [MLST8] activates 124440659 [IGBP1].
- 124440659 [IGBP1] activates 124438827 [PPP2C].
- 124438827 [PPP2C] inhibits the complex of 124433929 [ULK2] + 124443727 [ATG13] + 124448369 [ATG101] by dephosphorylation.
- 124433929 [ULK2] activates 124443727 [ATG13].
- 124443727 [ATG13] binds 124448369 [ATG101].
- 124447123 [PIK3C3] activates 1-Phosphatidyl-D-myo-inositol by phosphorylation.
- 124434631 [ATG10L] activates 124448015 [ATG12].
- 124439169 [ATG5] binds 124448015 [ATG12].
- 124446452 [ATG16L1] binds the complex of 124448015 [ATG12] + 124439169 [ATG5].
- The complex of 124446452 [ATG16L1] + 124448015 [ATG12] + 124439169 [ATG5] indirectly activates 124436993 [GABARAP]/124444750 [GABARAP].
- The complex of 124446452 [ATG16L1] + 124448015 [ATG12] + 124439169 [ATG5] activates 124445797 [ATG3].
- 124445797 [ATG3] activates 124436993 [GABARAP]/124444750 [GABARAP].
- 124444308 [ATG4]/124447496 [ATG4] activates 124436993 [GABARAP]/124444750 [GABARAP].
- 124444308 [ATG4]/124447496 [ATG4] inhibits the complex of 124436993 [GABARAP]/124444750 [GABARAP] + Phosphatidylethanolamine.
- 124446889 [ATG7] activates 124448015 [ATG12] and 124436993 [GABARAP]/124444750 [GABARAP].

[Genes]
- 124447123: phosphatidylinositol 3-kinase catalytic subunit type 3-like [K00914; EC 2.7.1.137]
- 124438827: serine/threonine-protein phosphatase 2A catalytic subunit beta isoform [K04382; EC 3.1.3.16]
- 124443843: LOW QUALITY PROTEIN: serine\/threonine-protein kinase mTOR-like [K07203; EC 2.7.11.1]
- 124447794: regulatory-associated protein of mTOR-like isoform X1 [K07204]
- 124449810: target of rapamycin complex subunit lst8-like [K08266]
- 124433929: serine\/threonine-protein kinase unc-51-like isoform X1 [K08269; EC 2.7.11.1]
- 124443727: autophagy-related protein 13-like [K08331]
- 124444230: phosphoinositide 3-kinase regulatory subunit 4-like isoform X1 [K08333; EC 2.7.11.1]
- 124453173: beclin-1-like [K08334]
- 124448015: autophagy protein 12-like isoform X1 [K08336]
- 124446889: ubiquitin-like modifier-activating enzyme ATG7 isoform X1 [K08337]
- 124439169: autophagy protein 5-like isoform X1 [K08339]
- 124436993: autophagy-related protein 8-like [K08341]
- 124444750: gamma-aminobutyric acid receptor-associated protein [K08341]
- 124444308: cysteine protease ATG4D-like [K08342; EC 3.4.22.-]
- 124447496: cysteine protease ATG4A-like isoform X1 [K08342; EC 3.4.22.-]
- 124445797: ubiquitin-like-conjugating enzyme ATG3 [K08343]
- 124440659: immunoglobulin-binding protein 1-like [K17606]
- 124434631: ubiquitin-like-conjugating enzyme ATG10 isoform X1 [K17888]
- 124446452: autophagy-related protein 16-1-like isoform X1 [K17890]
- 124441060: autophagy-related protein 2 homolog B-like [K17906]
- 124447754: WD repeat domain phosphoinositide-interacting protein 2-like [K17908]
- 124448369: LOW QUALITY PROTEIN: autophagy-related protein 101-like [K19730]

This pathway is Autophagy - other - Xenia sp. Carnegie-2017 (soft corals).
KEGG pathway xen04136
Class: Cellular Processes > Transport and catabolism

Autophagy is a degradative pathway for the removal of cytoplasmic materials in eukaryotic cells, and is characterized by the formation of a double-membrane structure called the autophagosome, either in a housekeeping capacity or during stress and senescence. The process of autophagy could be divided into several stages: induction, vesicle nucleation, elongation and closure, and fusion and digestion. Most essential autophagic machineries are conserved throughout eukaryotes (see map04140 for animals and map04138 for fungi). This map is for other eukaryotes including plants and protists, where autophagy related genes (ATGs) play similar roles in the life cycle. However, autophagy has been relatively less studied in lower eukaryotes.
